EMBL GEMs Kosmotoga olearia TBF 19 5 1: Reactions with no subsystem
Organism: Kosmotoga olearia TBF 19 5 1
14 reactions and 14 genes.

1. Cysteine transaminase irreversible, EC 2.6.1.3
   L-Glutamate + Mercaptopyruvate => 2-Oxoglutarate + L-Cysteine  (cytosol)
   Genes: WP_015868830.1 or WP_082853916.1

2. SCYSSL
   2 Reduced glutathione + S-Sulfo-L-cysteine <=> L-Cysteine + Oxidized glutathione + H+ + Sulfite  (cytosol)

3. Biomass reaction
   0.000215957 10-Formyltetrahydrofolate + 0.497466 L-Alanine + 0.000215957 S-Adenosyl-L-methionine + 0.286451 L-Arginine + 0.233442 L-Asparagine + 0.233442 L-Aspartate + 52.4155 ATP + 0.00504062 Calcium + 0.00504062 Chloride + 0.000557809 Coenzyme A + 9.68419e-05 Co2+ + 0.129292 CTP + 0.000686609 Cu2+ + 0.0886878 L-Cysteine + 0.0253397 DATP + 0.0261638 DCTP + 0.0261638 DGTP + 0.0253397 DTTP + 0.000215957 Flavin adenine dinucleotide oxidized + 0.00650293 Fe2+ + 0.00756142 Fe3+ + 0.254849 L-Glutamine + 0.254849 L-Glutamate + 0.59329 Glycine + 0.208303 GTP + 47.0666 H2O + 0.0917461 L-Histidine + 0.281354 L-Isoleucine + 0.189029 Potassium + 0.436303 L-Leucine + 0.332324 L-Lysine + 0.148832 L-Methionine + 0.00840103 Magnesium + 0.000215957 5,10-Methylenetetrahydrofolate + 0.000669178 Mn2+ + 9.68419e-05 Menaquinol 8 + 0.00177318 Nicotinamide adenine dinucleotide + 0.000432883 Nicotinamide adenine dinucleotide phosphate + 0.179414 L-Phenylalanine + 0.214074 L-Proline + 0.000215957 Pyridoxal 5'-phosphate + 0.000215957 Riboflavin + 0.208977 L-Serine + 0.004201 Sulfate + 0.000215957 5,6,7,8-Tetrahydrofolate + 0.000215957 Thiamine diphosphate + 0.245675 L-Threonine + 0.0550478 L-Tryptophan + 0.133541 L-Tyrosine + 0.0968419 Undecaprenyl-diphospho-N-acetylmuramoyl-(N-acetylglucosamine)-L-ala-D-glu-meso-2,6-diaminopimeloyl-D-ala-D-ala + 0.139553 UTP + 0.409798 L-Valine + 0.000330231 Zinc => 52.2462 ADP + 52.2462 H+ + 52.242 Phosphate + 0.749462 Diphosphate  (cytosol)

4. Cystathionine b synthase
   L-Homocysteine + L-Serine => H2O + L Cystathionine  (cytosol)

5. Cystathionine g lyase
   H2O + L Cystathionine => 2-Oxobutanoate + L-Cysteine + Ammonium  (cytosol)
   Genes: WP_041288618.1

6. Glutaredoxin reductase, EC 1.8.4.2
   Glutaredoxin (oxidized) + 2 Reduced glutathione => Glutaredoxin (reduced) + Oxidized glutathione  (cytosol)
   Genes: WP_015868319.1

7. 3-ketoacyl-CoA thiolase, EC 2.3.1.9
   3-Oxotetradecanoyl-CoA + Coenzyme A => Acetyl-CoA + Dodecanoyl-CoA (n-C12:0CoA)  (cytosol)

8. Pyruvate synthase
   Coenzyme A + Pyruvate + Ferredoxin (oxidized form 4:2) <=> Acetyl-CoA + CO2 + H+ + Ferredoxin (reduced form 4:2)  (cytosol)
   Genes: WP_012744891.1 and WP_012744892.1 and WP_012744893.1 and WP_012744894.1

9. Ferredoxin : nadp reductase
   H+ + Nicotinamide adenine dinucleotide - reduced + 2 Nicotinamide adenine dinucleotide phosphate + Ferredoxin (reduced form 4:2) => Nicotinamide adenine dinucleotide + 2 Nicotinamide adenine dinucleotide phosphate - reduced + Ferredoxin (oxidized form 4:2)  (cytosol)
   Genes: WP_015869152.1

10. Acetaldehyde:ferredoxin oxidoreductase
   Acetaldehyde + H2O + Ferredoxin (oxidized form 4:2) => Acetate + 3 H+ + Ferredoxin (reduced form 4:2)  (cytosol)
   Genes: WP_015868448.1

11. Nitrogenase
   16 ATP + 16 H2O + 4 Ferredoxin (reduced form 4:2) + Nitrogen => 16 ADP + 6 H+ + H2 + 2 Ammonium + 16 Phosphate + 4 Ferredoxin (oxidized form 4:2)  (cytosol)

12. NADH oxidase, EC 1.6.3.3
   H+ + Nicotinamide adenine dinucleotide - reduced + O2 => Hydrogen peroxide + Nicotinamide adenine dinucleotide  (cytosol)
   Genes: WP_012744672.1 and WP_012744673.1

13. Phosphoglucosamine mutase, EC 5.4.2.10
   D-Glucosamine 6-phosphate => D-Glucosamine 1-phosphate  (cytosol)
   Genes: WP_012744564.1

14. Phosphoglycerate mutase, EC 5.4.2.12
   3-Phospho-D-glycerate <=> D-Glycerate 2-phosphate  (cytosol)
   Genes: WP_012745117.1